MapMan bin: Cell cycle organisation > mitosis and meiosis > sister chromatid separation > cohesin loading > adherin-recruiting kinase (CDC7)
Species: Triticum dicoccoides
Database: MapMan bin assignment (PLAZA 5.0)
Identifier: 13.3.4.2.2
Parent bin: Cell cycle organisation > mitosis and meiosis > sister chromatid separation > cohesin loading

Genes assigned to this bin (2):
- TRIDC1AG032820
- TRIDC1BG038100
